Phytohormone action > gibberellin > biosynthesis
Aquilegia oxysepala, MapMan bin assignment (PLAZA 5.0)

Identifier: 11.6.1
Parent bin: Phytohormone action > gibberellin
Child terms with annotated genes: Phytohormone action > gibberellin > biosynthesis > ent-copalyl diphosphate synthase (5); Phytohormone action > gibberellin > biosynthesis > ent-kaurene synthase (5); Phytohormone action > gibberellin > biosynthesis > ent-kaurene oxidase (1); Phytohormone action > gibberellin > biosynthesis > ent-kaurenoic acid oxidase (1); Phytohormone action > gibberellin > biosynthesis > gibberellin 20-oxidase (1); Phytohormone action > gibberellin > biosynthesis > gibberellin 3-oxidase (1)

Phytohormone action > gibberellin > biosynthesis > ent-copalyl diphosphate synthase (5):
Aqoxy1G03940, Aqoxy6G01820, Aqoxy7G01108, Aqoxy7G01313, Aqoxy7G01387

Phytohormone action > gibberellin > biosynthesis > ent-kaurene synthase (5):
Aqoxy1G03946 Aqoxy1G03486 Aqoxy1G03723 Aqoxy4G00495 Aqoxy1G03943

Phytohormone action > gibberellin > biosynthesis > ent-kaurene oxidase (1):
Aqoxy3G02466

Phytohormone action > gibberellin > biosynthesis > ent-kaurenoic acid oxidase (1):
Aqoxy6G00921

Phytohormone action > gibberellin > biosynthesis > gibberellin 20-oxidase (1):
Aqoxy7G00508

Phytohormone action > gibberellin > biosynthesis > gibberellin 3-oxidase (1):
Aqoxy7G01900
